Alpha-ribazole biosynthesis in Desulfobacter postgatei 2ac9

Class: Nucleoside biosynthesis. Proteins placed by automatic annotation (unreviewed entries).

Sub-pathway: alpha-ribazole from 5,6-dimethylbenzimidazole
Step 1 of 2: nicotinate-nucleotide--dimethylbenzimidazole phosphoribosyltransferase (EC 2.4.2.21). Genes: cobT (DespoDRAFT_00138, I5AY71)
  5,6-dimethylbenzimidazole + nicotinate beta-D-ribonucleotide = alpha-ribazole 5'-phosphate + nicotinate + H(+) [RHEA:11196]
